Methylglyoxal degradation in Blastomyces percursus

Class: Secondary metabolite metabolism. Proteins placed by automatic annotation (unreviewed entries).

Sub-pathway: (R)-lactate from methylglyoxal
Step 2 of 2: hydroxyacylglutathione hydrolase (EC 3.1.2.6). Genes: ACJ73_00922 (A0A1J9RI77)
  an S-(2-hydroxyacyl)glutathione + H2O = a 2-hydroxy carboxylate + glutathione + H(+) [RHEA:21864]

Not placed at a step:
Other members. Genes: ACJ73_08907 (A0A1J9QLU8)
